Photobacterium damselae subsp. piscicida 91-197
===============================================

Carbohydrate-active enzymes of this genome, by CAZy family (locus or protein name [GenBank protein]).
Taxonomy ID: 38294
Lineage: cellular organisms; Bacteria; Pseudomonadati; Pseudomonadota; Gammaproteobacteria; Vibrionales; Vibrionaceae; Photobacterium; Photobacterium damselae
Glycoside Hydrolases (GH) in 37 proteins; GlycosylTransferases (GT) in 32 proteins; Polysaccharide Lyases (PL) in 2 proteins; Carbohydrate Esterases (CE) in 4 proteins; Carbohydrate-Binding Modules (CBM) in 13 proteins

GH2
  PDPUS_1_01199 [BAX52573.1]
  PDPUS_1_00495 [BAX51870.1]
  PDPUS_4_00022 [BAX56150.1]
GH3
  PDPUS_2_00778 [BAX55364.1]
GH9
  PDPUS_1_00526 [BAX51901.1]
GH13
  PDPUS_2_00840 (fragment) [BAX55426.1]
  PDPUS_2_00081 (fragment) [BAX54667.1]
  PDPUS_2_00839 (fragment) [BAX55425.1]
GH18
  PDPUS_1_01428 (fragment) [BAX52802.1]
  PDPUS_1_01799 (fragment) [BAX53173.1]
  PDPUS_1_01425 (fragment) [BAX52799.1]
GH18+CBM5
  PDPUS_1_01008 [BAX52382.1]
  PDPUS_1_01800 (fragment) [BAX53174.1]
GH18+CBM5+CBM5
  PDPUS_2_00430 [BAX55016.1]
GH20
  PDPUS_1_01054 [BAX52428.1]
  PDPUS_1_00525 [BAX51900.1]
GH23
  PDPUS_2_01400 [BAX55985.1]
  PDPUS_1_00658 [BAX52033.1]
  PDPUS_1_00783 [BAX52157.1]
GH23+CBM50+CBM50+CBM50
  PDPUS_1_02596 [BAX53970.1]
GH36
  PDPUS_2_00832 [BAX55418.1]
GH63
  PDPUS_2_01188 [BAX55773.1]
GH73
  PDPUS_1_00893 [BAX52267.1]
GH77
  PDPUS_2_00592 [BAX55178.1]
GH94
  PDPUS_1_00524 (fragment) [BAX51899.1]
  PDPUS_1_00521 (fragment) [BAX51896.1]
GH102
  PDPUS_1_02670 [BAX54044.1]
GH103
  PDPUS_1_01102 [BAX52476.1]
GH105
  PDPUS_2_00175 [BAX54761.1]
GH154
  PDPUS_2_01244 [BAX55829.1]
GHnc
  PDPUS_1_02708 [BAX54082.1]
  PDPUS_1_02351 [BAX53725.1]
  PDPUS_1_02207 [BAX53581.1]
  PDPUS_1_02559 [BAX53933.1]
GT2
  PDPUS_2_00901 [BAX55487.1]
  PDPUS_1_03085 [BAX54459.1]
  PDPUS_1_02949 [BAX54323.1]
  PDPUS_1_01991 [BAX53365.1]
GT4
  PDPUS_1_03080 [BAX54454.1]
  PDPUS_1_02942 [BAX54316.1]
  PDPUS_1_02956 [BAX54330.1]
  PDPUS_1_02948 [BAX54322.1]
  PDPUS_2_01487 [BAX56072.1]
  PDPUS_2_00286 (fragment) [BAX54872.1]
GT5
  PDPUS_2_00850 [BAX55436.1]
GT9
  PDPUS_1_03090 [BAX54464.1]
GT19
  PDPUS_1_02627 [BAX54001.1]
GT25
  PDPUS_2_00902 [BAX55488.1]
  PDPUS_2_00905 [BAX55491.1]
  PDPUS_1_03079 [BAX54453.1]
GT30
  PDPUS_1_03088 [BAX54462.1]
GT35
  PDPUS_2_00591 [BAX55177.1]
GT51
  PDPUS_1_02798 [BAX54172.1]
  PDPUS_1_02544 [BAX53918.1]
  PDPUS_2_00229 [BAX54815.1]
  PDPUS_1_03030 [BAX54404.1]
GT52
  PDPUS_2_00906 [BAX55492.1]
GT80
  PDPUS_1_02427 (fragment) [BAX53801.1]
GT119
  PDPUS_1_02558 [BAX53932.1]
  PDPUS_2_00955 [BAX55541.1]
GT119+GT28
  PDPUS_1_02852 [BAX54226.1]
GT121
  PDPUS_1_03078 [BAX54452.1]
  PDPUS_1_02944 [BAX54318.1]
GTnc
  PDPUS_1_01993 [BAX53367.1]
  PDPUS_1_02945 [BAX54319.1]
PL8
  PDPUS_2_01248 [BAX55832.1]
  PDPUS_2_01252 [BAX55837.1]
CE9
  PDPUS_2_00172 [BAX54758.1]
  PDPUS_2_01054 [BAX55640.1]
  PDPUS_1_01051 [BAX52425.1]
CE11
  PDPUS_1_02847 [BAX54221.1]
CBM5
  PDPUS_1_01798 (fragment) [BAX53172.1]
CBM41
  PDPUS_2_00848 (fragment) [BAX55434.1]
CBM48+GH13
  PDPUS_1_00641 [BAX52016.1]
  PDPUS_2_00844 (fragment) [BAX55430.1]
  PDPUS_2_00593 [BAX55179.1]
CBM50
  PDPUS_1_00092 [BAX51467.1]
  PDPUS_1_01078 [BAX52452.1]
  PDPUS_1_02722 [BAX54096.1]
CBM50+CBM50+CBM50
  PDPUS_1_00329 [BAX51704.1]